# RNA processing > RNA modification > snRNA maturation

Organism: Chenopodium quinoa
Source: MapMan bin assignment (MapMan store resource 546)

RNA processing > RNA modification > snRNA maturation > DSP snRNA processing complex (11):
- aur62000179-ra
- aur62011671-ra
- aur62012329-ra
- aur62016494-ra
- aur62022971-ra
- aur62026839-ra
- aur62030757-ra
- aur62036404-ra
- aur62037214-ra
- aur62039829-ra
- aur62044474-ra

Identifier: 16.2.3
Parent bin: RNA processing > RNA modification
Child terms with annotated genes: RNA processing > RNA modification > snRNA maturation > DSP snRNA processing complex (11)
